# D-Amino acid metabolism - Shewanella woodyi
KEGG pathway swd00470
Organism: Shewanella woodyi (Prokaryotes > Bacteria > other Gammaproteobacteria > Shewanella)
The steps and any description are KEGG's general ones. This genome's genes are matched to them by orthology.
Class: Metabolism > Metabolism of other amino acids

## Hydroxyproline degradation, trans-4-hydroxy-L-proline => 2-oxoglutarate (module M00948, complete in this genome)
(1) Hydroxyproline <=> cis-4-Hydroxy-D-proline (R03296, EC 5.1.1.8). Catalysed by 4-hydroxyproline epimerase: Swoo_2823.
(2) cis-4-Hydroxy-D-proline => 1-Pyrroline-4-hydroxy-2-carboxylate. cis-4-Hydroxy-D-proline + Acceptor <=> 1-Pyrroline-4-hydroxy-2-carboxylate + Reduced acceptor (R11428, EC 1.5.99.-). Catalysed by D-hydroxyproline dehydrogenase: Swoo_2820.
(3) 1-Pyrroline-4-hydroxy-2-carboxylate => 2,5-Dioxopentanoate. 1-Pyrroline-4-hydroxy-2-carboxylate + H2O <=> 2,5-Dioxopentanoate + Ammonia (R02280, EC 3.5.4.22). Catalysed by 1-pyrroline-4-hydroxy-2-carboxylate deaminase: Swoo_2822.
(4) 2,5-Dioxopentanoate => 2-Oxoglutarate. 2,5-Dioxopentanoate + NADP+ + H2O <=> 2-Oxoglutarate + NADPH + H+ (R00264, EC 1.2.1.26). Catalysed by 2,5-dioxopentanoate dehydrogenase: Swoo_2824.

## Further reactions
- L-Arginine <=> D-Arginine (R00567, EC 5.1.1.10). Catalysed by amino-acid racemase: Swoo_1908.
- L-Alanine <=> D-Alanine (R00401, EC 5.1.1.1). Catalysed by alanine racemase: Swoo_4206.
- D-Alanine => D-Alanyl-D-alanine. ATP + 2 D-Alanine <=> ADP + Orthophosphate + D-Alanyl-D-alanine (R01150, EC 6.3.2.4). Catalysed by D-alanine-D-alanine ligase: Swoo_2674.
- L-Glutamine <=> D-Glutamine (R00579, EC 5.1.1.10). Catalysed by amino-acid racemase: Swoo_1908.
- D-Glutamine => D-Glutamate. D-Glutamine + H2O <=> D-Glutamate + Ammonia (R01579, EC 3.5.1.2). Catalysed by glutaminase: Swoo_1322.
- D-Glutamate => UDP-N-acetylmuramoyl-L-alanyl-D-glutamate. ATP + UDP-N-acetylmuramoyl-L-alanine + D-Glutamate <=> ADP + Orthophosphate + UDP-N-acetylmuramoyl-L-alanyl-D-glutamate (R02783, EC 6.3.2.9). Catalysed by UDP-N-acetylmuramoylalanine--D-glutamate ligase: Swoo_4535.
- D-Glutamate => N-Acetyl-D-glutamate. D-Glutamate + Acetyl-CoA <=> N-Acetyl-D-glutamate + CoA (R13096, EC 2.3.1.-). Catalysed by D-glutamate N-acetyltransferase: Swoo_3257.
- N-Acetyl-D-glutamate <=> N-Acetyl-L-glutamate (R13097, EC 5.1.1.25). Catalysed by L-Ala-D/L-Glu epimerase / N-acetyl-D-glutamate racemase: Swoo_3258.
- L-Glutamate <=> D-Glutamate (R00260, EC 5.1.1.3). Catalysed by glutamate racemase: Swoo_4709.
- L-Serine <=> D-Serine (R00589, EC 5.1.1.10). Catalysed by amino-acid racemase: Swoo_1908.
- L-Ornithine <=> D-Ornithine (R00672, EC 5.1.1.10). Catalysed by amino-acid racemase: Swoo_1908.
- L-Cysteine <=> D-Cysteine (R00903, EC 5.1.1.10). Catalysed by amino-acid racemase: Swoo_1908.
- L-Proline <=> D-Proline (R01255, EC 5.1.1.4). Catalysed by proline racemase: Swoo_2821.
- LL-2,6-Diaminoheptanedioate <=> meso-2,6-Diaminoheptanedioate (R02735, EC 5.1.1.7). Catalysed by diaminopimelate epimerase: Swoo_0487.
- meso-2,6-Diaminoheptanedioate => L-Lysine. meso-2,6-Diaminoheptanedioate <=> L-Lysine + CO2 (R00451, EC 4.1.1.20). Catalysed by diaminopimelate decarboxylase: Swoo_0486.
- L-Lysine <=> D-Lysine (R00460, EC 5.1.1.10). Catalysed by amino-acid racemase: Swoo_1908.

## Compounds on the reference map, across all species
Pyruvate; L-Glutamate; 2-Oxoglutarate; Oxaloacetate; Glycine; L-Alanine; L-Lysine; L-Aspartate; L-Arginine; L-Glutamine; L-Serine; L-Methionine; L-Ornithine; L-Phenylalanine; Acetaldehyde; L-Cysteine; D-Alanine; Putrescine; L-Histidine; L-Proline; Phenylpyruvate; L-Threonine; D-Glutamate; D-Aspartate; 5-Aminopentanoate; 2,5-Dioxopentanoate; D-Ornithine; N-Acetyl-L-glutamate; LL-2,6-Diaminoheptanedioate; meso-2,6-Diaminoheptanedioate; UDP-N-acetylmuramoyl-L-alanyl-D-glutamate; D-Lysine; D-Serine; D-Proline; D-Arginine; D-Cysteine; D-Glutamine; D-Threonine; D-Methionine; D-Alanyl-D-alanine; 5-Amino-2-oxopentanoic acid; Hydroxyproline; 4-Methylthio-2-oxobutanoic acid; Bacitracin; Cadaverine; D-Lombricine; 5-Oxo-D-proline; D-Phenylalanine; N-Phospho-D-lombricine; 6-Amino-2-oxohexanoate; 2-Amino-4-oxopentanoic acid; cis-4-Hydroxy-D-proline; 1-Pyrroline-2-carboxylate; 5-Guanidino-2-oxopentanoate; 5-D-Glutamyl-D-glutamyl-peptide; (2R,4S)-2,4-Diaminopentanoate; O-D-Alanyl-poly(ribitol phosphate); 1-Pyrroline-4-hydroxy-2-carboxylate; D-Alanyl-alanyl-poly(glycerolphosphate); (2R,5S)-2,5-Diaminohexanoate; N-Acetyl-D-phenylalanine; 2-Amino-5-oxohexanoate; Linatine; 2-Oxo-4-hydroxy-5-aminovalerate; Pyrrole-2-carboxylate; D-Histidine; Staphylopine; (2S)-2-Amino-4-{[(1R)-1-carboxy-2-(1H-imidazol-4-yl)ethyl]amino}butanoate; N-Acetyl-D-glutamate

## Modules complete in this genome
- Hydroxyproline degradation, trans-4-hydroxy-L-proline => 2-oxoglutarate (M00948)

## Related pathways
- Glycolysis / Gluconeogenesis; Citrate cycle (TCA cycle); Alanine, aspartate and glutamate metabolism; Glycine, serine and threonine metabolism; Cysteine and methionine metabolism; Lysine biosynthesis; Lysine degradation; Arginine and proline metabolism; Histidine metabolism; Phenylalanine metabolism; Peptidoglycan biosynthesis; Pyruvate metabolism
